Pentose and glucuronate interconversions - Paraburkholderia bryophila
KEGG pathway pbry00040
Organism: Paraburkholderia bryophila (Prokaryotes > Bacteria > Betaproteobacteria > Paraburkholderia)
Derived from the reference map by orthology, which does not show that the pathway is active here.
Class: Metabolism > Carbohydrate metabolism

Reactions
UDP-glucose <=> UDP-glucuronate. UDP-glucose + H2O + 2 NAD+ <=> UDP-glucuronate + 2 NADH + 2 H+ (R00286, EC 1.1.1.22). Catalysed by UDPglucose 6-dehydrogenase: NDK50_09235, NDK50_16050, NDK50_23810.
Xylitol <=> D-Xylulose. Xylitol + NAD+ <=> D-Xylulose + NADH + H+ (R01896, EC 1.1.1.9). Catalysed by D-xylulose reductase: NDK50_09780.
D-Xylulose <=> D-Xylulose 5-phosphate. ATP + D-Xylulose <=> ADP + D-Xylulose 5-phosphate (R01639, EC 2.7.1.17). Catalysed by xylulokinase: xylB (NDK50_09795), xylB (NDK50_17285), NDK50_17355.
D-Glucose 1-phosphate => UDP-glucose. UTP + D-Glucose 1-phosphate <=> Diphosphate + UDP-glucose (R00289, EC 2.7.7.9). Catalysed by UTP--glucose-1-phosphate uridylyltransferase: galU (NDK50_09335), galU (NDK50_14515).
D-Tagaturonate => D-Altronate. D-Altronate + NAD+ <=> D-Tagaturonate + NADH + H+ (R02555, EC 1.1.1.58). Catalysed by tagaturonate reductase: NDK50_03360.
D-Altronate => 2-Dehydro-3-deoxy-D-gluconate. D-Altronate <=> 2-Dehydro-3-deoxy-D-gluconate + H2O (R01540, EC 4.2.1.7). Catalysed by altronate dehydratase large subunit: NDK50_35875.
D-Xylose => D-Xylonolactone. D-Xylose + NAD+ <=> D-Xylonolactone + NADH + H+ (R01429, EC 1.1.1.175). Catalysed by D-xylose 1-dehydrogenase: NDK50_18160.
2,5-Dioxopentanoate => 2-Oxoglutarate. 2,5-Dioxopentanoate + NADP+ + H2O <=> 2-Oxoglutarate + NADPH + H+ (R00264, EC 1.2.1.26). Catalysed by 2,5-dioxopentanoate dehydrogenase: NDK50_12440, NDK50_30370.
D-Xylose <=> D-Xylulose (R01432, EC 5.3.1.5). Catalysed by xylose isomerase: xylA (NDK50_34690).
D-Ribulose 5-phosphate <=> D-Xylulose 5-phosphate (R01529, EC 5.1.3.1). Catalysed by ribulose-phosphate 3-epimerase: rpe (NDK50_18700).
D-Ribulose <=> D-Ribulose 5-phosphate. ATP + D-Ribulose <=> ADP + D-Ribulose 5-phosphate (R01526, EC 2.7.1.16). Catalysed by ribulokinase: NDK50_17250.
D-Ribulose 1-phosphate <=> Glycerone phosphate + Glycolaldehyde (R12696, EC 4.1.2.17). Catalysed by L-fuculose-phosphate aldolase: NDK50_24245.
L-Ribulose <=> L-Ribulose 5-phosphate. ATP + L-Ribulose <=> ADP + L-Ribulose 5-phosphate (R02439, EC 2.7.1.16). Catalysed by ribulokinase: NDK50_17250.
D-Arabitol <=> D-Xylulose. D-Arabitol + NAD+ <=> D-Xylulose + NADH + H+ (R05604, EC 1.1.1.11). Catalysed by D-arabinitol 4-dehydrogenase: NDK50_17280.
